Methylglyoxal degradation in Arenimonas fontis

Class: Secondary metabolite metabolism. Proteins placed by automatic annotation (unreviewed entries).

Sub-pathway: (R)-lactate from methylglyoxal
Step 2 of 2: hydroxyacylglutathione hydrolase (EC 3.1.2.6). Genes: gloB (F0415_03190, A0A5B2ZC06)
  an S-(2-hydroxyacyl)glutathione + H2O = a 2-hydroxy carboxylate + glutathione + H(+) [RHEA:21864]
